Trehalose biosynthesis in Phenylobacterium kunshanense

Class: Glycan biosynthesis. Proteins placed by automatic annotation (unreviewed entries).

Member: alpha,alpha-trehalose-phosphate synthase (UDP-forming) (EC 2.4.1.15). Genes: otsA (DJ019_07605, A0A328BLB8), otsA (DJ019_04775, A0A328BQA4)
  D-glucose 6-phosphate + UDP-alpha-D-glucose = alpha,alpha-trehalose 6-phosphate + UDP + H(+) [RHEA:18889]
Member: trehalose-phosphatase (EC 3.1.3.12). Genes: otsB (DJ019_04770, A0A328BJT7)
  alpha,alpha-trehalose 6-phosphate + H2O = alpha,alpha-trehalose + phosphate [RHEA:23420]
